KDO(2)-lipid A biosynthesis in Pseudomonas tritici

Class: Glycolipid biosynthesis. Proteins placed by automatic annotation (unreviewed entries).

Sub-pathway: KDO(2)-lipid A from CMP-3-deoxy-D-manno-octulosonate and lipid IV(A)
Step 3 of 4: Kdo2-lipid IVA acyltransferase (EC 2.3.1.241). Genes: lpxL (HU722_0020515, A0A8H9YZC4)
  an alpha-Kdo-(2->4)-alpha-Kdo-(2->6)-lipid IVA + a fatty acyl-[ACP] = an alpha-Kdo-(2->4)-alpha-Kdo-(2->6)-(acyl)-lipid IVA + holo-[ACP] [RHEA:69396]

Not placed at a step:
Other members. Genes: acpP (HU722_0022445, A0A8I0CUV1)
